EIF5A hypusination in Opisthorchis felineus

Class: Protein modification. Proteins placed by automatic annotation (unreviewed entries).

Member: deoxyhypusine monooxygenase (EC 1.14.99.29). Genes: CRM22_006522 (A0A4S2LKI0)
  [eIF5A protein]-deoxyhypusine + AH2 + O2 = [eIF5A protein]-hypusine + A + H2O [RHEA:14101]
